# Aminoacyl-tRNA biosynthesis - Sphingomonas melonis
KEGG pathway smy00970
Organism: Sphingomonas melonis (Prokaryotes > Bacteria > Alphaproteobacteria > Sphingomonas)
Genes are placed on KEGG's reference pathway by orthology. The organism may not use every step.
Class: Genetic Information Processing > Translation

[Reactions]
L-Tyrosine => L-Tyrosyl-tRNA(Tyr). ATP + L-Tyrosine + tRNA(Tyr) <=> AMP + Diphosphate + L-Tyrosyl-tRNA(Tyr) (R02918, EC 6.1.1.1). Catalysed by tyrosyl-tRNA synthetase: BJP26_07745.
L-Alanine => L-Alanyl-tRNA. ATP + L-Alanine + tRNA(Ala) <=> AMP + Diphosphate + L-Alanyl-tRNA (R03038, EC 6.1.1.7). Catalysed by alanyl-tRNA synthetase: BJP26_08695.
L-Asparaginyl-tRNA(Asn) => L-Aspartyl-tRNA(Asn). L-Asparaginyl-tRNA(Asn) + L-Glutamate + Orthophosphate + ADP <=> L-Aspartyl-tRNA(Asn) + L-Glutamine + ATP + H2O (R04212, EC 6.3.5.6). Catalysed by aspartyl-tRNA(Asn)/glutamyl-tRNA(Gln) amidotransferase subunit A: gatA (BJP26_17015); aspartyl-tRNA(Asn)/glutamyl-tRNA(Gln) amidotransferase subunit B: gatB (BJP26_17025); aspartyl-tRNA(Asn)/glutamyl-tRNA(Gln) amidotransferase subunit C: BJP26_17010.
L-Cysteine => L-Cysteinyl-tRNA(Cys). ATP + L-Cysteine + tRNA(Cys) <=> AMP + Diphosphate + L-Cysteinyl-tRNA(Cys) (R03650, EC 6.1.1.16). Catalysed by cysteinyl-tRNA synthetase: BJP26_07200.
Glutaminyl-tRNA => L-Glutamyl-tRNA(Gln). Glutaminyl-tRNA + L-Glutamate + Orthophosphate + ADP <=> L-Glutamyl-tRNA(Gln) + L-Glutamine + ATP + H2O (R03905, EC 6.3.5.7). Catalysed by aspartyl-tRNA(Asn)/glutamyl-tRNA(Gln) amidotransferase subunit A: gatA; aspartyl-tRNA(Asn)/glutamyl-tRNA(Gln) amidotransferase subunit B: gatB; aspartyl-tRNA(Asn)/glutamyl-tRNA(Gln) amidotransferase subunit C: BJP26_17010.
Glycine => Glycyl-tRNA(Gly). ATP + Glycine + tRNA(Gly) <=> AMP + Diphosphate + Glycyl-tRNA(Gly) (R03654, EC 6.1.1.14). Catalysed by glycyl-tRNA synthetase alpha chain: BJP26_17855.
L-Isoleucine => L-Isoleucyl-tRNA(Ile). ATP + L-Isoleucine + tRNA(Ile) <=> AMP + Diphosphate + L-Isoleucyl-tRNA(Ile) (R03656, EC 6.1.1.5). Catalysed by isoleucyl-tRNA synthetase: BJP26_05665.
L-Lysine => L-Lysyl-tRNA. ATP + L-Lysine + tRNA(Lys) <=> AMP + Diphosphate + L-Lysyl-tRNA (R03658, EC 6.1.1.6). Catalysed by lysyl-tRNA synthetase, class I: BJP26_02780.
L-Methionine => L-Methionyl-tRNA. ATP + L-Methionine + tRNA(Met) <=> AMP + Diphosphate + L-Methionyl-tRNA (R03659, EC 6.1.1.10). Catalysed by methionyl-tRNA synthetase: BJP26_08400.
L-Methionyl-tRNA + 10-Formyltetrahydrofolate <=> Tetrahydrofolate + N-Formylmethionyl-tRNA (R03940, EC 2.1.2.9). Catalysed by methionyl-tRNA formyltransferase: BJP26_09155.
L-Phenylalanine => L-Phenylalanyl-tRNA(Phe). ATP + L-Phenylalanine + tRNA(Phe) <=> AMP + Diphosphate + L-Phenylalanyl-tRNA(Phe) (R03660, EC 6.1.1.20). Catalysed by phenylalanyl-tRNA synthetase alpha chain: BJP26_04110; phenylalanyl-tRNA synthetase beta chain: BJP26_04105.
L-Proline => L-Prolyl-tRNA(Pro). ATP + L-Proline + tRNA(Pro) <=> AMP + Diphosphate + L-Prolyl-tRNA(Pro) (R03661, EC 6.1.1.15). Catalysed by prolyl-tRNA synthetase: BJP26_05130.
L-Serine => L-Seryl-tRNA(Ser). ATP + L-Serine + tRNA(Ser) <=> AMP + Diphosphate + L-Seryl-tRNA(Ser) (R03662, EC 6.1.1.11). Catalysed by seryl-tRNA synthetase: BJP26_07755.
L-Threonine => L-Threonyl-tRNA(Thr). ATP + L-Threonine + tRNA(Thr) <=> AMP + Diphosphate + L-Threonyl-tRNA(Thr) (R03663, EC 6.1.1.3). Catalysed by threonyl-tRNA synthetase: BJP26_12520.
L-Tryptophan => L-Tryptophanyl-tRNA(Trp). ATP + L-Tryptophan + tRNA(Trp) <=> AMP + Diphosphate + L-Tryptophanyl-tRNA(Trp) (R03664, EC 6.1.1.2). Catalysed by tryptophanyl-tRNA synthetase: BJP26_18260.
L-Valine => L-Valyl-tRNA(Val). ATP + L-Valine + tRNA(Val) <=> AMP + Diphosphate + L-Valyl-tRNA(Val) (R03665, EC 6.1.1.9). Catalysed by valyl-tRNA synthetase: BJP26_09075.
L-Aspartate => L-Aspartyl-tRNA(Asp). tRNA(Asp) + L-Aspartate + ATP <=> L-Aspartyl-tRNA(Asp) + Diphosphate + AMP (R05577, EC 6.1.1.12). Catalysed by aspartyl-tRNA synthetase: BJP26_08110.
L-Glutamate => L-Glutamyl-tRNA(Glu). tRNA(Glu) + L-Glutamate + ATP <=> L-Glutamyl-tRNA(Glu) + Diphosphate + AMP (R05578, EC 6.1.1.17). Catalysed by glutamyl-tRNA synthetase: BJP26_02845, BJP26_10050.
L-Serine => L-Seryl-tRNA(Sec). ATP + L-Serine + tRNA(Sec) <=> AMP + Diphosphate + L-Seryl-tRNA(Sec) (R08218, EC 6.1.1.11). Catalysed by seryl-tRNA synthetase: BJP26_07755.

[Other genes on the map]
BJP26_18020: tRNA-Ala [K14218]
BJP26_00405: tRNA-Ala [K14218]
BJP26_11555: tRNA-Ala [K14218]
BJP26_03970: tRNA-Ala [K14218]
BJP26_08965: tRNA-Arg [K14219]
BJP26_06460: tRNA-Arg [K14219]
BJP26_11050: tRNA-Arg [K14219]
BJP26_11465: tRNA-Arg [K14219]
BJP26_11625: tRNA-Arg [K14219]
BJP26_07700: tRNA-Asn [K14220]
BJP26_10270: tRNA-Asp [K14221]
BJP26_10265: tRNA-Asp [K14221]
BJP26_07595: tRNA-Cys [K14222]
BJP26_01525: tRNA-Gln [K14223]
BJP26_16260: tRNA-Gln [K14223]
BJP26_07175: tRNA-Glu [K14224]
BJP26_15840: tRNA-Glu [K14224]
BJP26_08045: tRNA-Gly [K14225]
BJP26_16880: tRNA-Gly [K14225]
BJP26_03655: tRNA-Gly [K14225]
BJP26_10435: tRNA-His [K14226]
BJP26_03965: tRNA-Ile [K14227]
BJP26_11560: tRNA-Ile [K14227]
BJP26_02985: tRNA-Leu [K14228]
BJP26_04060: tRNA-Leu [K14228]
BJP26_17045: tRNA-Leu [K14228]
BJP26_18815: tRNA-Leu [K14228]
BJP26_17985: tRNA-Leu [K14228]
BJP26_04550: tRNA-Lys [K14229]
BJP26_09500: tRNA-Lys [K14229]
BJP26_17180: tRNA-Met [K14230]
BJP26_03985: tRNA-Met [K14230]
BJP26_09280: tRNA-Met [K14230]
BJP26_11540: tRNA-Met [K14230]
BJP26_06645: tRNA-Phe [K14231]
BJP26_08225: tRNA-Pro [K14232]
BJP26_09285: tRNA-Pro [K14232]
BJP26_11620: tRNA-Pro [K14232]
BJP26_08380: tRNA-Ser [K14233]
BJP26_10970: tRNA-Ser [K14233]
BJP26_12645: tRNA-Ser [K14233]
BJP26_13490: tRNA-Ser [K14233]
BJP26_02595: tRNA-Thr [K14234]
BJP26_06850: tRNA-Thr [K14234]
BJP26_07500: tRNA-Thr [K14234]
BJP26_11840: tRNA-Trp [K14235]
BJP26_08025: tRNA-Tyr [K14236]
BJP26_01270: tRNA-Val [K14237]
BJP26_10520: tRNA-Val [K14237]
BJP26_13040: tRNA-Val [K14237]
